Organism: Sorghum bicolor
Source: MapMan bin assignment (PLAZA 5.0)

Genes assigned to this bin (1):
- LOC110430611 (sm-like protein LSM8)

MapMan bin: RNA processing > pre-mRNA splicing > U6-associated LSm accessory ribonucleoprotein complex > component LSm8
Identifier: 16.2.3.8
Parent bin: RNA processing > pre-mRNA splicing > U6-associated LSm accessory ribonucleoprotein complex
